EMBL GEMs Chryseobacterium zeae DSM 27623: Butanoate metabolism
Organism: Chryseobacterium zeae DSM 27623
3 reactions and 4 genes.
The model file names no subsystems; reactions are grouped by the subsystem or pathway that their identifiers have in BiGG, VMH, KEGG or MetaCyc, so a group may be only a fragment of its pathway.

1. Acetoin dehydrogenase, EC 1.1.1.303
   NAD+ + R Acetoin → H+ + NADH + Diacetyl  (cytosol)
   Genes: WP_074233907.1

2. Acetoin dehydrogenase
   NADP+ + R Acetoin → H+ + NADPH + Diacetyl  (cytosol)
   Genes: WP_074233907.1

3. HCO3 equilibration reaction, EC 4.2.1.1
   CO2 + H2O ⇌ H+ + Bicarbonate  (cytosol)
   Genes: WP_074236038.1 or WP_074236040.1 or WP_074236499.1 (can also be spontaneous)

Genes: WP_074233907.1, WP_074236038.1, WP_074236040.1, WP_074236499.1